7-cyano-7-deazaguanine biosynthesis in Xenorhabdus nematophila ATCC 19061

Class: Purine metabolism. Proteins placed by automatic annotation (unreviewed entries).

Member: 6-carboxytetrahydropterin synthase (EC 4.1.2.50). Genes: sscR (XNC1_3861, D3VBQ3)
  7,8-dihydroneopterin 3'-triphosphate + H2O = 6-carboxy-5,6,7,8-tetrahydropterin + triphosphate + acetaldehyde + 2 H(+) [RHEA:27966]
Member: 7-carboxy-7-deazaguanine synthase (EC 4.3.99.3). Genes: ygcF (XNC1_3862, D3VBQ4)
  6-carboxy-5,6,7,8-tetrahydropterin + H(+) = 7-carboxy-7-carbaguanine + NH4(+) [RHEA:27974]
Member: 7-cyano-7-deazaguanine synthase (EC 6.3.4.20). Genes: ybaX (XNC1_0974, D3VL86)
  7-carboxy-7-carbaguanine + NH4(+) + 2 ATP = 7-cyano-7-carbaguanine + 2 AMP + 2 diphosphate + 2 H(+) [RHEA:27982]
